# misc > acid and other phosphatases;nucleotide metabolism > salvage

Organism: Chlamydomonas reinhardtii
Source: MapMan bin assignment (MapMan 3, JGI v5.5)

misc > acid and other phosphatases;nucleotide metabolism > salvage > NUDIX hydrolases (1):
CHLRE_09g396900v5

Parent bin: misc > acid and other phosphatases;nucleotide metabolism
Child terms with annotated genes: misc > acid and other phosphatases;nucleotide metabolism > salvage > NUDIX hydrolases (1)
